One subsystem of 1870987.3 (emmamglass/ProbioticsAndWomensHealth), a genome-scale metabolic model of Collinsella vaginalis: 3 reactions and 2 genes.
The model file names no subsystems; reactions are grouped by the subsystem or pathway that their identifiers have in BiGG, VMH, KEGG or MetaCyc, so a group may be only a fragment of its pathway.
The model names genes by KEGG entries, such as sgl:SG1466. These are probably homologs, not this organism's own genes.

1. 7,8-Diaminononanoate:carbon-dioxide cyclo-ligase, EC 6.3.3.3
   7-8-Diaminononanoate + ATP + CO2 => Dethiobiotin + ADP + Phosphate + 3 H+  (cytosol)
   Genes: sgl:SG1466

2. Biotin:CoA ligase (AMP-forming), EC 6.2.1.11, 6.3.4.10, 6.3.4.11
   BIOT + ATP => Biotinyl-5-AMP + PPi  (cytosol)
   Genes: hezz:EO776_08640

3. Biotinyl-5'-AMP:apo-[carboxylase] ligase (AMP-forming), EC 6.3.4.10, 6.3.4.11, 6.3.4.15
   Apo-[carboxylase] + Biotinyl-5-AMP <=> Holo-[carboxylase] + AMP + 2 H+  (cytosol)
   Genes: hezz:EO776_08640

Genes: sgl:SG1466, hezz:EO776_08640

Subsystem: Biotin metabolism